# Photosynthesis > photophosphorylation > photosystem II > assembly > assembly factor (LPA3)

Organism: Lotus japonicus
Source: MapMan bin assignment (MapMan store resource 543)

Genes assigned to this bin (1):
- lotjagi3g1v0348900

Identifier: 1.1.1.3.3
Parent bin: Photosynthesis > photophosphorylation > photosystem II > assembly
